Organism: Solanum lycopersicum
Source: MapMan bin assignment (PLAZA 5.0)

Genes assigned to this bin (6):
LOC101249935 LOC101250231 LOC101252470 LOC101264863 LOC101266674 Solyc12g096240.3

MapMan bin: Amino acid metabolism > degradation > aromatic amino acid > tyrosine > tyrosine aminotransferase (TAT)
Identifier: 4.2.8.4.1
Parent bin: Amino acid metabolism > degradation > aromatic amino acid > tyrosine
